Organism: Lotus japonicus
Source: MapMan bin assignment (MapMan store resource 543)

Class (4):
lotjagi4g1v0421700 lotjagi1g1v0528600 lotjagi1g1v0333600 lotjagi3g1v0524900

Class II (6):
lotjagi1g1v0699400, lotjagi2g1v0181600, lotjagi3g1v0323000, lotjagi4g1v0171100, lotjagi4g1v0171200, lotjagi5g1v0067500

Class III (2):
lotjagi6g1v0271400, lotjagi4g1v0385500

Class IV (1):
lotjagi2g1v0092300

MapMan bin: Vesicle trafficking > retrograde trafficking > Coat protein I (COPI) coatomer machinery > coat protein recruiting > ARF-GTPase activation
Identifier: 22.2.1.2.3
Parent bin: Vesicle trafficking > retrograde trafficking > Coat protein I (COPI) coatomer machinery > coat protein recruiting
Child terms with annotated genes: Vesicle trafficking > retrograde trafficking > Coat protein I (COPI) coatomer machinery > coat protein recruiting > ARF-GTPase activation > class I ARF-GAP protein (4); Vesicle trafficking > retrograde trafficking > Coat protein I (COPI) coatomer machinery > coat protein recruiting > ARF-GTPase activation > class II ARF-GAP protein (6); Vesicle trafficking > retrograde trafficking > Coat protein I (COPI) coatomer machinery > coat protein recruiting > ARF-GTPase activation > class III ARF-GAP protein (2); Vesicle trafficking > retrograde trafficking > Coat protein I (COPI) coatomer machinery > coat protein recruiting > ARF-GTPase activation > class IV ARF-GAP protein (1)
